D-sorbitol degradation I

Organism: Zea mays CML69
Source: MaizeGDB_E2P2_CML69 E2P2 pathway table (computationally predicted pathway/genome database)

Identifier: PWY-4101
Synonyms: sorbitol utilization
Pathway class: Alditol Degradation
Evidence in the reference record: computational

Summary (from the reference record of this pathway):
General information: Sorbitol is a hexitol, one of several acyclic polyols or sugar alcohols found in higher plants. In Rosaceae plants, sorbitol is the main photoassimilate produced in the leaves from which it is translocated to sink tissues. Sorbitol synthesis shares a common hexose phosphate pool with sucrose synthesis, and it was recently shown in apple that synthesis pathways are not independent from one another as sucrose-phosphate synthase was shown to be inhibited by D-sorbitol 6-phosphate, an intermediate in sorbitol biosynthesis. The translocated sorbitol is 'unloaded' in fruit tissues and eventually converted to fructose via a NAD+-dependent sorbitol dehydrogenase which is a key enzyme for the metabolic utilization of sorbitol and plays an important role in supplying carbon during fruit development of those plants which use sorbitol as the main product of photosynthesis.

Reactions in order:
1. D-sorbitol + NAD+ => keto-D-fructose + NADH + H+ (EC 1.1.1.14; RXN-7644)
   enzyme: L-iditol 2-dehydrogenase, encoded by Zm00020ab038070
2. keto-D-fructose => β-D-fructofuranose (RXN-14515; spontaneous)
3. β-D-fructofuranose + ATP => H+ + β-D-fructofuranose 6-phosphate + ADP (EC 2.7.1.4; FRUCTOKINASE-RXN)
   enzyme: fructokinase, encoded by Zm00020ab050730, Zm00020ab146260, Zm00020ab149180, Zm00020ab264270, Zm00020ab370860, Zm00020ab377280

Genes (7): Zm00020ab038070, Zm00020ab050730, Zm00020ab146260, Zm00020ab149180, Zm00020ab264270, Zm00020ab370860, Zm00020ab377280
